A KEGG organism pathway
Organism: Secondary endosymbiont of Ctenarytaina eucalypti (Prokaryotes > Bacteria > Enterobacteria > unclassified aphid symbionts)
The steps and any description are KEGG's general ones. This genome's genes are matched to them by orthology.

## Reaction sequence 1 (genes listed for only part of it)
1) Malonyl-[acyl-carrier protein] => Malonyl-[acp] methyl ester. Reaction R09543. No gene is listed for this step.
2) Malonyl-[acp] methyl ester => 3-Ketoglutaryl-[acp] methyl ester. Malonyl-[acp] methyl ester + Malonyl-[acyl-carrier protein] <=> 3-Ketoglutaryl-[acp] methyl ester + CO2 + Acyl-carrier protein (R10115, EC 2.3.1.41). Catalysed by 3-oxoacyl-[acyl-carrier-protein] synthase I: A359_08670.
3) 3-Ketoglutaryl-[acp] methyl ester => 3-Hydroxyglutaryl-[acp] methyl ester. 3-Ketoglutaryl-[acp] methyl ester + NADPH + H+ <=> 3-Hydroxyglutaryl-[acp] methyl ester + NADP+ (R10116, EC 1.1.1.100). Catalysed by 3-oxoacyl-[acyl-carrier protein] reductase: A359_08290.
4) 3-Hydroxyglutaryl-[acp] methyl ester => Enoylglutaryl-[acp] methyl ester. 3-Hydroxyglutaryl-[acp] methyl ester <=> Enoylglutaryl-[acp] methyl ester + H2O (R10117, EC 4.2.1.59). Catalysed by 3-hydroxyacyl-[acyl-carrier-protein] dehydratase: A359_09490.
5) Enoylglutaryl-[acp] methyl ester => Glutaryl-[acp] methyl ester. Enoylglutaryl-[acp] methyl ester + NADPH + H+ <=> Glutaryl-[acp] methyl ester + NADP+ (R10118, EC 1.3.1.10). Catalysed by enoyl-[acyl-carrier protein] reductase I: A359_01930.
6) Glutaryl-[acp] methyl ester => 3-Ketopimeloyl-[acp] methyl ester. Glutaryl-[acp] methyl ester + Malonyl-[acyl-carrier protein] <=> 3-Ketopimeloyl-[acp] methyl ester + CO2 + Acyl-carrier protein (R10119, EC 2.3.1.41). Catalysed by 3-oxoacyl-[acyl-carrier-protein] synthase I: A359_08670.
7) 3-Ketopimeloyl-[acp] methyl ester => 3-Hydroxypimeloyl-[acp] methyl ester. 3-Ketopimeloyl-[acp] methyl ester + NADPH + H+ <=> 3-Hydroxypimeloyl-[acp] methyl ester + NADP+ (R10120, EC 1.1.1.100). Catalysed by 3-oxoacyl-[acyl-carrier protein] reductase: A359_08290.
8) 3-Hydroxypimeloyl-[acp] methyl ester => Enoylpimeloyl-[acp] methyl ester. 3-Hydroxypimeloyl-[acp] methyl ester <=> Enoylpimeloyl-[acp] methyl ester + H2O (R10121, EC 4.2.1.59). Catalysed by 3-hydroxyacyl-[acyl-carrier-protein] dehydratase: A359_09490.
9) Enoylpimeloyl-[acp] methyl ester => Pimeloyl-[acyl-carrier protein] methyl ester. Enoylpimeloyl-[acp] methyl ester + NADPH + H+ <=> Pimeloyl-[acyl-carrier protein] methyl ester + NADP+ (R10122, EC 1.3.1.10). Catalysed by enoyl-[acyl-carrier protein] reductase I: A359_01930.
10) Pimeloyl-[acyl-carrier protein] methyl ester => Pimeloyl-[acyl-carrier protein]. Reaction R09725. No gene is listed for this step.

## Reaction sequence 2 (genes listed for only part of it)
1) Pimeloyl-[acyl-carrier protein] => 8-Amino-7-oxononanoate. Reaction R10124. No gene is listed for this step.
2) New starting compound: Pimeloyl-CoA => 8-Amino-7-oxononanoate. Reaction R03210. No gene is listed for this step.
3) 8-Amino-7-oxononanoate => 7,8-Diaminononanoate. S-Adenosyl-L-methionine + 8-Amino-7-oxononanoate <=> S-Adenosyl-4-methylthio-2-oxobutanoate + 7,8-Diaminononanoate (R03231, EC 2.6.1.62). Catalysed by adenosylmethionine---8-amino-7-oxononanoate aminotransferase: A359_00840.
4) 7,8-Diaminononanoate => Dethiobiotin. ATP + 7,8-Diaminononanoate + CO2 <=> ADP + Orthophosphate + Dethiobiotin (R03182, EC 6.3.3.3). Catalysed by dethiobiotin synthetase: A359_00820.
5) Dethiobiotin => Biotin. Dethiobiotin + Sulfur donor + 2 S-Adenosyl-L-methionine + 2 e- + 2 H+ <=> Biotin + 2 L-Methionine + 2 5'-Deoxyadenosine (R01078, EC 2.8.1.6). Catalysed by biotin synthase: A359_00830.

## Further reactions
8-Amino-7-(carboxyamino)nonanoate => Dethiobiotin. 8-Amino-7-(carboxyamino)nonanoate + ATP <=> Dethiobiotin + ADP + Orthophosphate (R12934, EC 6.3.3.3). Catalysed by dethiobiotin synthetase: A359_00820.
Biotin => Biotinyl-5'-AMP. ATP + Biotin <=> Diphosphate + Biotinyl-5'-AMP (R01074, EC 6.3.4.15). Catalysed by BirA family transcriptional regulator, biotin operon repressor / biotin---[acetyl-CoA-carboxylase] ligase: A359_00800.
Biotinyl-5'-AMP => Holo-[carboxylase]. Biotinyl-5'-AMP + Apo-[carboxylase] <=> AMP + Holo-[carboxylase] (R05145, EC 6.3.4.15). Catalysed by BirA family transcriptional regulator, biotin operon repressor / biotin---[acetyl-CoA-carboxylase] ligase: A359_00800.

The pathway described above: Biotin metabolism - Secondary endosymbiont of Ctenarytaina eucalypti
KEGG pathway sect00780
Class: Metabolism > Metabolism of cofactors and vitamins

Biotin (vitamin H or vitamin B7) is the essential cofactor of biotin-dependent carboxylases, such as pyruvate carboxylase and acetyl-CoA carboxylase. Mammals cannot synthesize biotin, while in bacteria, fungi, and plants it is synthesized from pimelate thioester through different pathways. In E. coli and many organisms, pimelate thioester is derived from malonyl-ACP. The pathway starts with the methylation to malonyl-ACP methyl ester, followed by the fatty acid chain elongation cycle to form pimeloyl-ACP methyl ester, which is then demethylated to form pimeloyl-ACP. Pimeloyl-ACP is converted to biotin through the final four steps in the biotin bicyclic ring assembly, which are conserved among biotin-producing organisms. In B. subtilis, biotin is derived from pimeloyl-ACP formed by oxidative cleavage of long-chain acyl-ACPs. Some bacteria synthesize biotin from pimeloyl-CoA derived from pimelate. Biotin is covalently attached to biotin-dependent carboxylase by biotin protein ligase, also known as holocarboxylase synthase in mammals, to form an active holocarboxylase. After degradation of the biotinylated carboxylase into biocytin, it is further degraded by biotinidase to release free biotin, which is recycled in holocarboxylase synthesis. Biotin is catabolized by beta-oxidation of the valeric acid side chain or oxidation of sulfur in the heterocyclic ring.
